Nucleotide excision repair - Vallitalea guaymasensis
KEGG pathway vgu03420
Organism: Vallitalea guaymasensis (Prokaryotes > Bacteria > Clostridia > Vallitalea)
Projected from a reference pathway through KEGG orthologs, so not all of it need apply to this organism.
Class: Genetic Information Processing > Replication and repair

## Genes
- mfd (HYG85_11965): transcription-repair coupling factor [K03723; EC 5.6.2.4]
- uvrA (HYG85_15065): excinuclease ABC subunit UvrA [K03701]
- uvrB (HYG85_15060): excinuclease ABC subunit UvrB [K03702]
- uvrC (HYG85_14655): excinuclease ABC subunit UvrC [K03703]
- pcrA (HYG85_04220): DNA helicase PcrA [K03657; EC 5.6.2.4]
- HYG85_12160: AAA family ATPase [K03657; EC 5.6.2.4]
- HYG85_14580: ATP-dependent helicase [K03657; EC 5.6.2.4]
- polA (HYG85_23135): DNA polymerase I [K02335; EC 2.7.7.7]
- ligA (HYG85_00360): NAD-dependent DNA ligase LigA [K01972; EC 6.5.1.2]
- HYG85_12035: ATP-dependent DNA helicase [K10844; EC 5.6.2.3]
